# Citrobacter koseri FDAARGOS_646

Carbohydrate-active enzymes of this genome, by CAZy family (locus or protein name [GenBank protein]).
Taxonomy ID: 545
Lineage: cellular organisms; Bacteria; Pseudomonadati; Pseudomonadota; Gammaproteobacteria; Enterobacterales; Enterobacteriaceae; Citrobacter
Glycoside Hydrolases (GH) in 49 proteins; GlycosylTransferases (GT) in 41 proteins; Carbohydrate Esterases (CE) in 4 proteins; Carbohydrate-Binding Modules (CBM) in 10 proteins

GH1 (3): FOB54_15950 [QEU25033.1]; FOB54_13845 [QEU24646.1]; FOB54_15115 [QEU24877.1]
GH2 (2): FOB54_16850 (EbgA) [QEU25199.1]; FOB54_03435 [QEU22712.1]
GH3 (2): FOB54_12205 (BglX) [QEU24343.1]; FOB54_07180 (NagZ) [QEU23416.1]
GH4 (2): FOB54_07635 [QEU23499.1]; FOB54_19820 [QEU25745.1]
GH8 (1): FOB54_18970 (BcsZ) [QEU25586.1]
GH13 (5): FOB54_11095 (AmyA) [QEU24138.1]; FOB54_19200 (MalS) [QEU25629.1]; FOB54_09390 [QEU23826.1]; FOB54_01040 (TreC) [QEU22269.1]; FOB54_01015 [QEU22264.1]
GH18+CBM5+CBM5 (1): FOB54_06060 [QEU23202.1]
GH19+CBM73 (1): FOB54_06070 [QEU23204.1]
GH23 (5): FOB54_06065 (IagB) [QEU23203.1]; FOB54_16270 (MltC) [QEU26206.1]; FOB54_14150 (MltF) [QEU24702.1]; FOB54_10315 (EmtA) [QEU23991.1]; FOB54_01690 (SltY) [QEU22384.1]
GH23+CBM50+CBM50 (1): FOB54_02760 (MltD) [QEU22583.1]
GH31 (2): FOB54_05735 [QEU23139.1]; FOB54_20700 [QEU25898.1]
GH37 (2): FOB54_18905 (TreF) [QEU25573.1]; FOB54_10265 [QEU23981.1]
GH38 (2): FOB54_05240 (MngB) [QEU23048.1]; FOB54_01020 [QEU22265.1]
GH43 (1): FOB54_02275 [QEU22495.1]
GH63 (1): FOB54_16870 [QEU25203.1]
GH65 (1): FOB54_09355 [QEU23819.1]
GH73 (1): FOB54_07055 (FlgJ) [QEU23391.1]
GH77 (1): FOB54_18390 (MalQ) [QEU25481.1]
GH88 (2): FOB54_16570 [QEU25150.1]; FOB54_05120 [QEU23025.1]
GH102 (1): FOB54_15585 (MltA) [QEU24967.1]
GH103 (1): FOB54_15035 (MltB) [QEU24861.1]
GH105 (1): FOB54_10785 [QEU24082.1]
GH154 (2): FOB54_05110 [QEU23024.1]; FOB54_16580 [QEU25152.1]
GH186 (2): FOB54_06895 (MdoG) [QEU23360.1]; FOB54_09055 [QEU23762.1]
GHnc (3): FOB54_19195 [QEU25628.1]; FOB54_19770 [QEU25735.1]; FOB54_07130 (YceG) [QEU23406.1]
GT2 (8): FOB54_19385 [QEU25665.1]; FOB54_18720 [QEU25539.1]; FOB54_19425 [QEU25672.1]; FOB54_11925 (WcaE) [QEU24291.1]; FOB54_06900 (MdoH) [QEU23361.1]; FOB54_11945 (WcaA) [QEU24295.1]; FOB54_18980 (BcsA) [QEU25588.1]; FOB54_03170 [QEU22662.1]
GT2+GT25 (1): FOB54_03155 [QEU22659.1]
GT4 (3): FOB54_19455 [QEU25678.1]; FOB54_11870 (WcaL) [QEU24281.1]; FOB54_11900 (WcaI) [QEU24287.1]
GT5 (1): FOB54_18430 (GlgA) [QEU25489.1]
GT8 (3): FOB54_19440 [QEU25675.1]; FOB54_19445 [QEU25676.1]; FOB54_19435 [QEU25674.1]
GT9 (3): FOB54_19415 (RfaC) [QEU25671.1]; FOB54_19410 (RfaF) [QEU25670.1]; FOB54_19430 (RfaQ) [QEU25673.1]
GT19 (1): FOB54_02620 (LpxB) [QEU22561.1]
GT20 (1): FOB54_10905 (OtsA) [QEU24103.1]
GT26 (1): FOB54_20325 (RffM) [QEU25835.1]
GT28 (1): FOB54_02175 (MurG) [QEU22475.1]
GT30 (1): FOB54_19460 [QEU25679.1]
GT35 (2): FOB54_18395 (MalP) [QEU25482.1]; FOB54_18425 [QEU25488.1]
GT41 (1): FOB54_11070 [QEU24133.1]
GT51 (4): FOB54_17410 (MtgA) [QEU25303.1]; FOB54_13990 (PbpC) [QEU24671.1]; FOB54_02465 (MrcB) [QEU22530.1]; FOB54_18295 (MrcA) [QEU25463.1]
GT52 (1): FOB54_19735 [QEU25729.1]
GT56 (1): FOB54_20315 [QEU25833.1]
GT111 (1): FOB54_11840 [QEU24275.1]
GT119 (2): FOB54_02170 (FtsW) [QEU22474.1]; FOB54_04780 (MrdB) [QEU22969.1]
GT120 (1): FOB54_20320 (WzyE) [QEU25834.1]
GT121 (1): FOB54_19420 [QEU26235.1]
GTnc (2): FOB54_03165 [QEU22661.1]; FOB54_11935 (WcaC) [QEU24293.1]
CE8 (1): FOB54_05460 [QEU23084.1]
CE9 (2): FOB54_17080 (NagA) [QEU25242.1]; FOB54_04940 (NagA) [QEU22993.1]
CE11 (1): FOB54_02205 (LpxC) [QEU22481.1]
CBM34+GH13 (1): FOB54_03665 (MalZ) [QEU22758.1]
CBM48+GH13 (2): FOB54_18440 (GlgX) [QEU25491.1]; FOB54_18445 (GlgB) [QEU25492.1]
CBM50 (4): FOB54_15875 [QEU25020.1]; FOB54_15255 (NlpD) [QEU24904.1]; FOB54_10685 (MepM) [QEU24064.1]; FOB54_14845 (LysM) [QEU24830.1]